Urea degradation in Paraburkholderia atlantica

Class: Nitrogen metabolism. Proteins placed by automatic annotation (unreviewed entries).

Sub-pathway: CO(2) and NH(3) from urea (urease route)
Step 1 of 1: urease (EC 3.5.1.5). Genes: ureB (HDG40_004619, D5WCY4), ureA (HDG40_004618, D5WCY5), ureC (HDG40_004620, A0A7W8V7U5)
  urea + 2 H2O + H(+) = hydrogencarbonate + 2 NH4(+) [RHEA:20557]
